L-isoleucine biosynthesis in Streptomyces odorifer

Class: Amino-acid biosynthesis. Proteins placed by automatic annotation (unreviewed entries).

Sub-pathway: 2-oxobutanoate from pyruvate
Step 1 of 3: (R)-citramalate synthase (EC 2.3.3.21). Genes: G6W59_19800 (A0A7Y6CBM0)
  pyruvate + acetyl-CoA + H2O = (3R)-citramalate + CoA + H(+) [RHEA:19045]

Sub-pathway: L-isoleucine from 2-oxobutanoate
Step 1 of 4: acetolactate synthase (EC 2.2.1.6). Genes: ilvN (G6W59_19685, A0A7Y6CBF6), G6W59_19680 (A0A7Y6CCZ6)
  2 pyruvate + H(+) = (2S)-2-acetolactate + CO2 [RHEA:25249]
Step 2 of 4: ketol-acid reductoisomerase (NADP(+)) (EC 1.1.1.86); ketol-acid reductoisomerase [NAD(P)(+)] (EC 1.1.1.383). Genes: ilvC (G6W59_19690, A0A7Y6F0X2)
  (2R)-2,3-dihydroxy-3-methylbutanoate + NADP(+) = (2S)-2-acetolactate + NADPH + H(+) [RHEA:22068]
  (2R,3R)-2,3-dihydroxy-3-methylpentanoate + NADP(+) = (S)-2-ethyl-2-hydroxy-3-oxobutanoate + NADPH + H(+) [RHEA:13493]
Step 3 of 4: dihydroxy-acid dehydratase (EC 4.2.1.9). Genes: ilvD (G6W59_25060, A0A7Y6F467)
  (2R,3R)-2,3-dihydroxy-3-methylpentanoate = (S)-3-methyl-2-oxopentanoate + H2O [RHEA:27694]
  (2R)-2,3-dihydroxy-3-methylbutanoate = 3-methyl-2-oxobutanoate + H2O [RHEA:24809]
Step 4 of 4: branched-chain-amino-acid transaminase (EC 2.6.1.42). Genes: G6W59_12955 (A0A7Y6F150)
  L-leucine + 2-oxoglutarate = 4-methyl-2-oxopentanoate + L-glutamate [RHEA:18321]
  L-valine + 2-oxoglutarate = 3-methyl-2-oxobutanoate + L-glutamate [RHEA:24813]
  L-isoleucine + 2-oxoglutarate = (S)-3-methyl-2-oxopentanoate + L-glutamate [RHEA:24801]
Step 4 of 4: branched-chain-amino-acid transaminase (EC 2.6.1.42). Genes: G6W59_19770 (A0A7Y6F0X8)
  L-isoleucine + 2-oxoglutarate = (S)-3-methyl-2-oxopentanoate + L-glutamate [RHEA:24801]
  L-valine + 2-oxoglutarate = 3-methyl-2-oxobutanoate + L-glutamate [RHEA:24813]
  L-leucine + 2-oxoglutarate = 4-methyl-2-oxopentanoate + L-glutamate [RHEA:18321]
Step 4 of 4: branched-chain-amino-acid transaminase (EC 2.6.1.42). Genes: G6W59_12905 (A0A7Y6C9K3)
  L-valine + 2-oxoglutarate = 3-methyl-2-oxobutanoate + L-glutamate [RHEA:24813]
  L-isoleucine + 2-oxoglutarate = (S)-3-methyl-2-oxopentanoate + L-glutamate [RHEA:24801]
  L-leucine + 2-oxoglutarate = 4-methyl-2-oxopentanoate + L-glutamate [RHEA:18321]
